One subsystem of EMBL GEMs Caldilinea aerophila DSM 14535 NBRC 104270, a genome-scale metabolic model of Caldilinea aerophila DSM 14535 NBRC 104270: 25 reactions and 15 genes.
The model file names no subsystems; reactions are grouped by the subsystem or pathway that their identifiers have in BiGG, VMH, KEGG or MetaCyc, so a group may be only a fragment of its pathway.

1. Acetaldehyde reversible transport
   Acetaldehyde [extracellular space] ⇌ Acetaldehyde [cytosol]
   Genes: none (spontaneous)

2. D arabinose reversible transport
   D Arabinose [extracellular space] ⇌ D Arabinose [cytosol]

3. Benzoate transport (diffusion)
   Benzoate [extracellular space] ⇌ Benzoate [cytosol]
   Genes: none (spontaneous)

4. CO2 transporter via diffusion
   CO2 [extracellular space] ⇌ CO2 [cytosol]
   Genes: none (spontaneous)

5. D lactate transport via proton symport
   H+ [extracellular space] + D-Lactate [extracellular space] ⇌ H+ [cytosol] + D-Lactate [cytosol]
   Genes: WP_014432072.1

6. Deoxyribose transport via ABC system
   ATP [cytosol] + H2O [cytosol] + Deoxyribose [extracellular space] → ADP [cytosol] + H+ [cytosol] + Phosphate [cytosol] + Deoxyribose [cytosol]

7. Ethanolamine transport via diffusion  extracellular
   Ethanolamine [extracellular space] ⇌ Ethanolamine [cytosol]

8. L-fucose transport via proton symport
   L-Fucose [extracellular space] + H+ [extracellular space] ⇌ L-Fucose [cytosol] + H+ [cytosol]

9. Glyceraldehyde facilitated diffusion
   D-Glyceraldehyde [extracellular space] ⇌ D-Glyceraldehyde [cytosol]

10. Glycolate transport via proton symport, reversible
   Glycolate [extracellular space] + H+ [extracellular space] ⇌ Glycolate [cytosol] + H+ [cytosol]
   Genes: WP_014432072.1

11. Glutathione transport
   Reduced glutathione [extracellular space] → Reduced glutathione [cytosol]

12. H2O transport via diffusion
   H2O [extracellular space] ⇌ H2O [cytosol]
   Genes: none (spontaneous)

13. H2St
   Hydrogen sulfide [extracellular space] ⇌ Hydrogen sulfide [cytosol]
   Genes: none (spontaneous)

14. L-idonate transport via proton symport, reversible, EC 3.6.3
   H+ [extracellular space] + L-Idonate [extracellular space] ⇌ H+ [cytosol] + L-Idonate [cytosol]

15. Potassium reversible transport  via proton symport
   H+ [extracellular space] + Potassium [extracellular space] → H+ [cytosol] + Potassium [cytosol]
   Genes: WP_014432176.1 or WP_014434729.1 or WP_014435041.1 or WP_044276416.1

16. L lactate reversible transport via proton symport
   H+ [extracellular space] + L-Lactate [extracellular space] ⇌ H+ [cytosol] + L-Lactate [cytosol]
   Genes: WP_014432072.1

17. Melibiose transport in via symport
   H+ [extracellular space] + Melibiose [extracellular space] → H+ [cytosol] + Melibiose [cytosol]
   Genes: WP_014433013.1

18. Methanol diffusion
   Methanol [extracellular space] ⇌ Methanol [cytosol]

19. Sodium proton antiporter  HNA is 11
   Sodium [cytosol] + H+ [extracellular space] → H+ [cytosol] + Sodium [extracellular space]
   Genes: WP_014434646.1 or WP_014434647.1 or WP_044276660.1 or WP_044276661.1 or WP_083857677.1

20. Ammonia reversible transport
   Ammonium [extracellular space] ⇌ Ammonium [cytosol]
   Genes: WP_044276466.1 (can also be spontaneous)

21. O2 transport  diffusion
   O2 [extracellular space] ⇌ O2 [cytosol]
   Genes: none (spontaneous)

22. Phosphate reversible transport via symport
   H+ [extracellular space] + Phosphate [extracellular space] ⇌ H+ [cytosol] + Phosphate [cytosol]
   Genes: WP_014431936.1

23. Pantothenate sodium symporter
   Sodium [extracellular space] + (R)-Pantothenate [extracellular space] ⇌ Sodium [cytosol] + (R)-Pantothenate [cytosol]

24. SO4t4 2
   2 Sodium [extracellular space] + Sulfate [extracellular space] → 2 Sodium [cytosol] + Sulfate [cytosol]
   Genes: WP_014435209.1

25. Spermidine transport out via proton antiport
   Spermidine [cytosol] + H+ [extracellular space] → H+ [cytosol] + Spermidine [extracellular space]
   Genes: WP_014433342.1

Subsystem: Transport, extracellular